# Citrate cycle (TCA cycle) - Palleronia sp. LCG004
KEGG pathway plcg00020
Organism: Palleronia sp. LCG004 (Prokaryotes > Bacteria > Alphaproteobacteria > Palleronia)
The steps and any description are KEGG's general ones. This genome's genes are matched to them by orthology.
Class: Metabolism > Carbohydrate metabolism

Citrate cycle (TCA cycle, Krebs cycle) (module M00009, complete in this genome)
(1) Acetyl-CoA + Oxaloacetate <=> Citrate. Citrate + CoA <=> Acetyl-CoA + H2O + Oxaloacetate (R00351, EC 2.3.3.1). Catalysed by citrate synthase: gltA (RVY76_08155).
(2) Citrate <=> Isocitrate. Citrate <=> cis-Aconitate + H2O (R01325, EC 4.2.1.3). Catalysed by aconitate hydratase A / 2-methylisocitrate dehydratase: acnA (RVY76_07160). Then: Isocitrate <=> cis-Aconitate + H2O (R01900, EC 4.2.1.3). Catalysed by aconitate hydratase A / 2-methylisocitrate dehydratase: acnA. Alternatively: Citrate <=> Isocitrate (R01324, EC 4.2.1.3). Catalysed by aconitate hydratase A / 2-methylisocitrate dehydratase: acnA.
(3) Isocitrate => 2-Oxoglutarate. Isocitrate + NADP+ <=> Oxalosuccinate + NADPH + H+ (R01899, EC 1.1.1.42). Catalysed by isocitrate dehydrogenase: RVY76_04395. Then: Oxalosuccinate <=> 2-Oxoglutarate + CO2 (R00268, EC 1.1.1.42). Catalysed by isocitrate dehydrogenase: RVY76_04395. Alternatively: Isocitrate + NADP+ <=> 2-Oxoglutarate + CO2 + NADPH + H+ (R00267, EC 1.1.1.42). Catalysed by isocitrate dehydrogenase: RVY76_04395.
(4) 2-Oxoglutarate + Enzyme N6-(lipoyl)lysine => [Dihydrolipoyllysine-residue succinyltransferase] S-succinyldihydrolipoyllysine. 2-Oxoglutarate + Thiamin diphosphate <=> 3-Carboxy-1-hydroxypropyl-ThPP + CO2 (R00621, EC 1.2.4.2). Catalysed by 2-oxoglutarate dehydrogenase E1 component: RVY76_03620. Then: 3-Carboxy-1-hydroxypropyl-ThPP + Enzyme N6-(lipoyl)lysine <=> [Dihydrolipoyllysine-residue succinyltransferase] S-succinyldihydrolipoyllysine + Thiamin diphosphate (R03316, EC 1.2.4.2). Catalysed by 2-oxoglutarate dehydrogenase E1 component: RVY76_03620. Alternatively: 2-Oxoglutarate + Enzyme N6-(lipoyl)lysine <=> [Dihydrolipoyllysine-residue succinyltransferase] S-succinyldihydrolipoyllysine + CO2 (R01700, EC 1.2.4.2). Catalysed by 2-oxoglutarate dehydrogenase E1 component: RVY76_03620.
(5) [Dihydrolipoyllysine-residue succinyltransferase] S-succinyldihydrolipoyllysine <=> Succinyl-CoA + Enzyme N6-(dihydrolipoyl)lysine. Succinyl-CoA + Enzyme N6-(dihydrolipoyl)lysine <=> CoA + [Dihydrolipoyllysine-residue succinyltransferase] S-succinyldihydrolipoyllysine (R02570, EC 2.3.1.61). Catalysed by 2-oxoglutarate dehydrogenase E2 component (dihydrolipoamide succinyltransferase): odhB (RVY76_03615).
(6) Enzyme N6-(dihydrolipoyl)lysine <=> Enzyme N6-(lipoyl)lysine. Enzyme N6-(dihydrolipoyl)lysine + NAD+ <=> Enzyme N6-(lipoyl)lysine + NADH + H+ (R07618, EC 1.8.1.4). Catalysed by dihydrolipoyl dehydrogenase: lpdA (RVY76_03590), lpdA (RVY76_05640).
(7) Succinyl-CoA <=> Succinate. ATP + Succinate + CoA <=> ADP + Orthophosphate + Succinyl-CoA (R00405, EC 6.2.1.5). Catalysed by succinyl-CoA synthetase alpha subunit: sucD (RVY76_03635); succinyl-CoA synthetase beta subunit: sucC (RVY76_03645).
(8) Succinate <=> Fumarate. Quinone + Succinate <=> Hydroquinone + Fumarate (R02164, EC 1.3.5.1). Catalysed by succinate dehydrogenase flavoprotein subunit: sdhA (RVY76_03700); succinate dehydrogenase iron-sulfur subunit: RVY76_03715; succinate dehydrogenase cytochrome b subunit: sdhC (RVY76_03690); succinate dehydrogenase membrane anchor subunit: sdhD (RVY76_03695).
(9) Fumarate <=> (S)-Malate. (S)-Malate <=> Fumarate + H2O (R01082, EC 4.2.1.2). Catalysed by fumarate hydratase, class I: RVY76_16345; fumarate hydratase, class II: fumC (RVY76_08455).
(10) (S)-Malate <=> Oxaloacetate. (S)-Malate + NAD+ <=> Oxaloacetate + NADH + H+ (R00342, EC 1.1.1.37). Catalysed by malate dehydrogenase: mdh (RVY76_03655).

Pyruvate oxidation, pyruvate => acetyl-CoA (module M00307, complete in this genome)
(1) Pyruvate + Thiamin diphosphate => 2-(alpha-Hydroxyethyl)thiamine diphosphate. Pyruvate + Thiamin diphosphate <=> 2-(alpha-Hydroxyethyl)thiamine diphosphate + CO2 (R00014, EC 1.2.4.1). Catalysed by pyruvate dehydrogenase E1 component: aceE (RVY76_05650), mdeB (RVY76_15610).
(2) 2-(alpha-Hydroxyethyl)thiamine diphosphate + Enzyme N6-(lipoyl)lysine <=> [Dihydrolipoyllysine-residue acetyltransferase] S-acetyldihydrolipoyllysine + Thiamin diphosphate (R03270, EC 1.2.4.1). Catalysed by pyruvate dehydrogenase E1 component: aceE, mdeB.
(3) [Dihydrolipoyllysine-residue acetyltransferase] S-acetyldihydrolipoyllysine <=> Acetyl-CoA + Enzyme N6-(dihydrolipoyl)lysine. Acetyl-CoA + Enzyme N6-(dihydrolipoyl)lysine <=> CoA + [Dihydrolipoyllysine-residue acetyltransferase] S-acetyldihydrolipoyllysine (R02569, EC 2.3.1.12). Catalysed by pyruvate dehydrogenase E2 component (dihydrolipoyllysine-residue acetyltransferase): RVY76_05645.
  Alternative to steps 1-3: Pyruvate => Acetyl-CoA. Pyruvate + CoA + NAD+ <=> Acetyl-CoA + CO2 + NADH + H+ (R00209, EC 1.2.1.104). Catalysed by pyruvate dehydrogenase E1 component: aceE, mdeB; dihydrolipoyl dehydrogenase: lpdA; pyruvate dehydrogenase E2 component (dihydrolipoyllysine-residue acetyltransferase): RVY76_05645.
(4) Enzyme N6-(dihydrolipoyl)lysine <=> Enzyme N6-(lipoyl)lysine. Reaction R07618 (lpdA), as in step 6 of module M00009.

Further reactions
  Oxaloacetate => Phosphoenolpyruvate. ATP + Oxaloacetate <=> ADP + Phosphoenolpyruvate + CO2 (R00341, EC 4.1.1.49). Catalysed by phosphoenolpyruvate carboxykinase (ATP): RVY76_02310.
  Pyruvate => Oxaloacetate. ATP + Pyruvate + HCO3- <=> ADP + Orthophosphate + Oxaloacetate (R00344, EC 6.4.1.1). Catalysed by pyruvate carboxylase: RVY76_09775.

Modules complete in this genome
  Citrate cycle, first carbon oxidation, oxaloacetate => 2-oxoglutarate (M00010)
  Citrate cycle, second carbon oxidation, 2-oxoglutarate => oxaloacetate (M00011)
  Gluconeogenesis, oxaloacetate => fructose-6P (M00003)
  Citrate cycle (TCA cycle, Krebs cycle) (M00009)
  Pyruvate oxidation, pyruvate => acetyl-CoA (M00307)
